One subsystem of EMBL GEMs endosymbiont of Ridgeia piscesae, a genome-scale metabolic model of endosymbiont of Ridgeia piscesae: 3 reactions and 2 genes.
The model file names no subsystems; reactions are grouped by the subsystem or pathway that their identifiers have in BiGG, VMH, KEGG or MetaCyc, so a group may be only a fragment of its pathway.

- Dihydroneopterin -> Glycolaldehyde + 2 Amino 4 hydroxy 6 hydroxymethyl 7 8 dihydropteridine in the cytosol. Dihydroneopterin aldolase, no gene assigned.
- 4-Aminobenzoate + 2 Amino 4 hydroxy 6 hydroxymethyl 7 8 dihydropteridine -> Dihydropteroate + H2O in the cytosol. Dihydropteroate synthase, encoded by WP_057956016.1.
- Chorismate + Ammonium -> 4-amino-4-deoxychorismate + H2O in the cytosol. PABB (EC 2.6.1.85), encoded by WP_057956241.1.

Subsystem: Folate biosynthesis